EMBL GEMs Algibacter pectinivorans DSM 25730: Sterol Biosynthesis
Organism: Algibacter pectinivorans DSM 25730
3 reactions and 1 gene.
The model file names no subsystems; reactions are grouped by the subsystem or pathway that their identifiers have in BiGG, VMH, KEGG or MetaCyc, so a group may be only a fragment of its pathway.

1. Mevalonate kinase  utp, EC 2.7.1.36
   UTP + R Mevalonate -> H+ + UDP + R 5 Phosphomevalonate  (cytosol)

2. Phosphomevalonate kinase, EC 2.7.4.2
   ATP + R 5 Phosphomevalonate -> ADP + R 5 Diphosphomevalonate  (cytosol)

3. Diphosphomevalonate decarboxylase, EC 4.1.1.33
   ATP + R 5 Diphosphomevalonate -> ADP + CO2 + Isopentenyl diphosphate + Phosphate  (cytosol)
   Genes: WP_092848016.1